Ligand: LEAP2
Organism: Sus scrofa
Protein name: Liver-expressed antimicrobial peptide 2

Receptors in cell-cell communication lists:
- GHSR (Growth hormone secretagogue receptor type 1): listed by ConnectomeDB2025; inferred from the human pair; PMID 29233536